Organism: Microbacterium sorbitolivorans. Proteins placed by automatic annotation (unreviewed entries).

Sub-pathway: D-fructose 6-phosphate from N-acetylneuraminate
Step 5 of 5: glucosamine-6-phosphate deaminase (EC 3.5.99.6). Genes: nagB (DTO57_09810, A0A367XYH6)
  alpha-D-glucosamine 6-phosphate + H2O = beta-D-fructose 6-phosphate + NH4(+) [RHEA:12172]

Pathway: N-acetylneuraminate degradation (amino-sugar metabolism) in Microbacterium sorbitolivorans.
